Organism: Aquicoccus porphyridii. Proteins placed by automatic annotation (unreviewed entries).

Sub-pathway: L-ornithine and urea from L-arginine
Step 1 of 1: arginase (EC 3.5.3.1). Genes: rocF (FLO80_02570, A0A5A9ZWC7)
  L-arginine + H2O = urea + L-ornithine [RHEA:20569]

Pathway: urea cycle (nitrogen metabolism) in Aquicoccus porphyridii.
